Butanoate metabolism - Stutzerimonas chloritidismutans
KEGG pathway pchl00650
Organism: Stutzerimonas chloritidismutans (Prokaryotes > Bacteria > other Gammaproteobacteria > Stutzerimonas)
The steps and any description are KEGG's general ones. This genome's genes are matched to them by orthology.
Only part of this genome's gene assignments is listed here.
Class: Metabolism > Carbohydrate metabolism

[Ketone body biosynthesis, acetyl-CoA => acetoacetate/3-hydroxybutyrate/acetone (module M00088, partly present)]
1) Acetyl-CoA <=> Acetoacetyl-CoA. 2 Acetyl-CoA <=> CoA + Acetoacetyl-CoA (R00238, EC 2.3.1.9). Catalysed by acetyl-CoA C-acetyltransferase: LLJ08_04560, LLJ08_11725.
2) Acetoacetyl-CoA + Acetyl-CoA => (S)-3-Hydroxy-3-methylglutaryl-CoA. Reaction R01978.
3) (S)-3-Hydroxy-3-methylglutaryl-CoA => Acetoacetate + Acetyl-CoA. (S)-3-Hydroxy-3-methylglutaryl-CoA <=> Acetyl-CoA + Acetoacetate (R01360, EC 4.1.3.4). Catalysed by hydroxymethylglutaryl-CoA lyase: LLJ08_04575, LLJ08_12760.
4) Acetoacetate <=> (R)-3-Hydroxybutanoate. (R)-3-Hydroxybutanoate + NAD+ <=> Acetoacetate + NADH + H+ (R01361, EC 1.1.1.30). Catalysed by 3-hydroxybutyrate dehydrogenase: LLJ08_11255, LLJ08_16890.
5) From the product of step 3: Acetoacetate => Acetone. Reaction R01366.

[Further reactions]
- 4-Aminobutanoate <=> Succinate semialdehyde. 4-Aminobutanoate + 2-Oxoglutarate <=> Succinate semialdehyde + L-Glutamate (R01648, EC 2.6.1.19). Catalysed by 5-aminovalerate/4-aminobutyrate aminotransferase: gabT (LLJ08_17520).
- Succinate semialdehyde => Succinate. Succinate semialdehyde + NAD+ + H2O <=> Succinate + NADH + H+ (R00713, EC 1.2.1.16). Catalysed by succinate-semialdehyde dehydrogenase / glutarate-semialdehyde dehydrogenase: gabD (LLJ08_17525), gabD (LLJ08_20285).
- Succinate semialdehyde => Succinate. Succinate semialdehyde + NADP+ + H2O <=> Succinate + NADPH + H+ (R00714, EC 1.2.1.16, 1.2.1.79). Catalysed by succinate-semialdehyde dehydrogenase / glutarate-semialdehyde dehydrogenase: gabD.
- Succinate <=> Fumarate. Quinone + Succinate <=> Hydroquinone + Fumarate (R02164, EC 1.3.5.1). Catalysed by succinate dehydrogenase flavoprotein subunit: sdhA (LLJ08_11950); succinate dehydrogenase cytochrome b subunit: sdhC (LLJ08_11960); succinate dehydrogenase membrane anchor subunit: sdhD (LLJ08_11955).
- Pyruvate => (S)-2-Acetolactate. (S)-2-Acetolactate + CO2 <=> 2 Pyruvate (R00226, EC 2.2.1.6). Catalysed by acetolactate synthase I/II/III large subunit: LLJ08_04290; acetolactate synthase I/III small subunit: ilvN (LLJ08_04295).
- Butanoyl-CoA => Crotonoyl-CoA. Butanoyl-CoA + FAD <=> FADH2 + Crotonoyl-CoA (R01175, EC 1.3.8.1). Catalysed by butyryl-CoA dehydrogenase: LLJ08_11720.
- Crotonoyl-CoA <=> (S)-3-Hydroxybutanoyl-CoA. (S)-3-Hydroxybutanoyl-CoA <=> Crotonoyl-CoA + H2O (R03026, EC 4.2.1.17). Catalysed by enoyl-CoA hydratase: LLJ08_11685; 3-hydroxyacyl-CoA dehydrogenase / enoyl-CoA hydratase / 3-hydroxybutyryl-CoA epimerase / enoyl-CoA isomerase: fadB (LLJ08_12725).
- (S)-3-Hydroxybutanoyl-CoA <=> Acetoacetyl-CoA. (S)-3-Hydroxybutanoyl-CoA + NAD+ <=> Acetoacetyl-CoA + NADH + H+ (R01975, EC 1.1.1.35). Catalysed by 3-hydroxyacyl-CoA dehydrogenase / enoyl-CoA hydratase / 3-hydroxybutyryl-CoA epimerase / enoyl-CoA isomerase: fadB.
- (S)-3-Hydroxybutanoyl-CoA <=> Acetoacetyl-CoA. (S)-3-Hydroxybutanoyl-CoA + NADP+ <=> Acetoacetyl-CoA + NADPH + H+ (R01976, EC 1.1.1.157). Catalysed by 3-hydroxybutyryl-CoA dehydrogenase: LLJ08_18250.
- (S)-3-Hydroxybutanoyl-CoA <=> (R)-3-Hydroxybutanoyl-CoA (R03276, EC 5.1.2.3). Catalysed by 3-hydroxyacyl-CoA dehydrogenase / enoyl-CoA hydratase / 3-hydroxybutyryl-CoA epimerase / enoyl-CoA isomerase: fadB.
- (R)-3-Hydroxybutanoyl-CoA <=> Crotonoyl-CoA. (R)-3-Hydroxybutanoyl-CoA <=> Crotonoyl-CoA + H2O (R03027, EC 4.2.1.55). Catalysed by 3-hydroxybutyryl-CoA dehydratase: LLJ08_05835.
- 2-Hydroxyglutarate <=> 2-Hydroxyglutaryl-CoA. Acetyl-CoA + 2-Hydroxyglutarate <=> Acetate + 2-Hydroxyglutaryl-CoA (R04000, EC 2.8.3.12). Catalysed by glutaconate CoA-transferase, subunit A: LLJ08_14915.
- Glutaconyl-1-CoA => Crotonoyl-CoA. Glutaconyl-1-CoA <=> Crotonoyl-CoA + CO2 (R03028, EC 1.3.8.6, 7.2.4.5). Catalysed by carboxybiotin decarboxylase: LLJ08_14550.
